Organism: Asparagus officinalis
Source: MapMan bin assignment (PLAZA 5.0)

Genes assigned to this bin (5):
evm.TU.AsparagusV1_05.1054.V1.1, evm.TU.AsparagusV1_05.1143.V1.1, evm.TU.AsparagusV1_06.1752.V1.1, evm.TU.AsparagusV1_06.1753.V1.1, evm.TU.AsparagusV1_08.3606.V1.1

MapMan bin: Cell cycle organisation > DNA replication > telomere replication > telomerase ribonucleoprotein complex > associated component POT
Identifier: 13.2.5.1.2
Parent bin: Cell cycle organisation > DNA replication > telomere replication > telomerase ribonucleoprotein complex
